Bartonella schoenbuchensis R1
=============================

Carbohydrate-active enzymes of this genome, by CAZy family (locus or protein name [GenBank protein]).
Taxonomy ID: 687861
Lineage: cellular organisms; Bacteria; Pseudomonadati; Pseudomonadota; Alphaproteobacteria; Hyphomicrobiales; Bartonellaceae; Bartonella; Bartonella schoenbuchensis
Glycoside Hydrolases (GH) in 13 proteins; GlycosylTransferases (GT) in 7 proteins; Carbohydrate Esterases (CE) in 1 proteins; Carbohydrate-Binding Modules (CBM) in 1 proteins

GH3 (1): B11C_20260+B11C_20261 [AQX30453.1]
GH23 (3): B11C_20028 [CBI81751.1]; B11C_20202 (SlT) [CBI81925.1]; B11C_40357 [CBI82502.1]
GH24 (2): B11C_20032 [CBI81755.1]; BARSC_190160 [CBI82887.1]
GH103 (1): B11C_20079 (MltB) [CBI81802.1]
GHnc (4): B11C_10072 [CBI81598.1]; BARSC_190086 [CBI82815.1]; BscR1v2_007400 [AQX30678.1]; B11C_40069 (RlpA) [CBI82214.1]
GT4 (1): B11C_40407 (LpcC) [CBI82552.1]
GT19 (1): B11C_20339 (LpxB) [CBI82061.1]
GT28 (1): B11C_40336 (MurG) [CBI82481.1]
GT30 (1): B11C_10188 (KdtA) [CBI81714.1]
GT51 (1): B11C_40114 (MrcA) [CBI82259.1]
GT84+GH189+GH94 (1): B11C_10086 (ChvB) [CBI81612.1]
GT119 (1): B11C_40337 (FtsW) [CBI82482.1]
CE11 (1): B11C_40329 (LpxC) [CBI82474.1]
CBM50 (1): B11C_20266 [CBI81989.1]